Isopentenyl diphosphate biosynthesis via DXP pathway in Corynebacterium stationis

Class: Isoprenoid biosynthesis. Proteins placed by automatic annotation (unreviewed entries).

Sub-pathway: isopentenyl diphosphate from 1-deoxy-D-xylulose 5-phosphate
Step 1 of 6: 1-deoxy-D-xylulose-5-phosphate reductoisomerase (EC 1.1.1.267). Genes: dxr (AYJ05_07560, A0A177I9U8)
  2-C-methyl-D-erythritol 4-phosphate + NADP(+) = 1-deoxy-D-xylulose 5-phosphate + NADPH + H(+) [RHEA:13717]
Step 2 of 6: 2-C-methyl-D-erythritol 4-phosphate cytidylyltransferase (EC 2.7.7.60). Genes: ispD (AYJ05_06915, A0A177INP9)
  2-C-methyl-D-erythritol 4-phosphate + CTP + H(+) = 4-CDP-2-C-methyl-D-erythritol + diphosphate [RHEA:13429]
Step 3 of 6: 4-(cytidine 5'-diphospho)-2-C-methyl-D-erythritol kinase (EC 2.7.1.148). Genes: ispE (AYJ05_08345, A0A177IT10)
  4-CDP-2-C-methyl-D-erythritol + ATP = 4-CDP-2-C-methyl-D-erythritol 2-phosphate + ADP + H(+) [RHEA:18437]
Step 4 of 6: 2-C-methyl-D-erythritol 2,4-cyclodiphosphate synthase (EC 4.6.1.12). Genes: ispF (AYJ05_06920, A0A177INM6)
  4-CDP-2-C-methyl-D-erythritol 2-phosphate = 2-C-methyl-D-erythritol 2,4-cyclic diphosphate + CMP [RHEA:23864]
Step 5 of 6: (E)-4-hydroxy-3-methylbut-2-enyl-diphosphate synthase (flavodoxin) (EC 1.17.7.3). Genes: ispG (AYJ05_07570, A0A110A8A2)
  (2E)-4-hydroxy-3-methylbut-2-enyl diphosphate + oxidized [flavodoxin] + H2O + 2 H(+) = 2-C-methyl-D-erythritol 2,4-cyclic diphosphate + reduced [flavodoxin] [RHEA:43604]
Step 6 of 6: 4-hydroxy-3-methylbut-2-enyl diphosphate reductase (EC 1.17.7.4). Genes: ispH (AYJ05_08715, A0A177IRV5)
  isopentenyl diphosphate + 2 oxidized [2Fe-2S]-[ferredoxin] + H2O = (2E)-4-hydroxy-3-methylbut-2-enyl diphosphate + 2 reduced [2Fe-2S]-[ferredoxin] + 2 H(+) [RHEA:24488]
  dimethylallyl diphosphate + 2 oxidized [2Fe-2S]-[ferredoxin] + H2O = (2E)-4-hydroxy-3-methylbut-2-enyl diphosphate + 2 reduced [2Fe-2S]-[ferredoxin] + 2 H(+) [RHEA:24825]
